A KEGG organism pathway
Organism: Undibacterium sp. KW1 (Prokaryotes > Bacteria > Betaproteobacteria > Undibacterium)
Projected from a reference pathway through KEGG orthologs, so not all of it need apply to this organism.
Only part of this genome's gene assignments is listed here.

[Reaction sequence 1]
(1) Uracil <=> 5,6-Dihydrouracil. 5,6-Dihydrouracil + NAD+ <=> Uracil + NADH + H+ (R00977, EC 1.3.1.1). Catalysed by dihydropyrimidine dehydrogenase (NAD+) subunit PreT: UNDKW_1264; dihydropyrimidine dehydrogenase (NAD+) subunit PreA: UNDKW_1265.
(2) 5,6-Dihydrouracil <=> 3-Ureidopropionate. 5,6-Dihydrouracil + H2O <=> 3-Ureidopropionate (R02269, EC 3.5.2.2). Catalysed by dihydropyrimidinase: UNDKW_1268.
(3) 3-Ureidopropionate => beta-Alanine. 3-Ureidopropionate + H2O <=> beta-Alanine + CO2 + Ammonia (R00905, EC 3.5.1.6). Catalysed by beta-ureidopropionase / N-carbamoyl-L-amino-acid hydrolase: amaB (UNDKW_1269).
(4) New starting compound: Thymine <=> (R)-5,6-Dihydrothymine. (R)-5,6-Dihydrothymine + NAD+ <=> Thymine + NADH + H+ (R11026, EC 1.3.1.1). Catalysed by dihydropyrimidine dehydrogenase (NAD+) subunit PreT: UNDKW_1264; dihydropyrimidine dehydrogenase (NAD+) subunit PreA: UNDKW_1265.
(5) (R)-5,6-Dihydrothymine <=> (R)-3-Ureidoisobutyrate. (R)-5,6-Dihydrothymine + H2O <=> (R)-3-Ureidoisobutyrate (R03055, EC 3.5.2.2). Catalysed by dihydropyrimidinase: UNDKW_1268.
(6) (R)-3-Ureidoisobutyrate => (R)-3-Amino-2-methylpropanoate. (R)-3-Ureidoisobutyrate + H2O <=> (R)-3-Amino-2-methylpropanoate + CO2 + Ammonia (R04666, EC 3.5.1.6). Catalysed by beta-ureidopropionase / N-carbamoyl-L-amino-acid hydrolase: amaB.

[Reaction sequence 2]
(1) UMP <=> UDP. ATP + UMP <=> ADP + UDP (R00158, EC 2.7.4.22). Catalysed by uridylate kinase: pyrH (UNDKW_2504).
(2) UDP <=> UTP. ATP + UDP <=> ADP + UTP (R00156, EC 2.7.4.6). Catalysed by nucleoside-diphosphate kinase: ndk (UNDKW_2205).
(3) UTP => CTP. ATP + UTP + Ammonia <=> ADP + Orthophosphate + CTP (R00571, EC 6.3.4.2). Catalysed by CTP synthase: pyrG (UNDKW_2152). Alternatively: ATP + UTP + L-Glutamine + H2O <=> ADP + Orthophosphate + CTP + L-Glutamate (R00573, EC 6.3.4.2). Catalysed by CTP synthase: pyrG.
(4) CTP <=> CDP. ATP + CDP <=> ADP + CTP (R00570, EC 2.7.4.6). Catalysed by nucleoside-diphosphate kinase: ndk.

[Reaction sequence 3]
(1) ADP => dADP. dADP + Thioredoxin disulfide + H2O <=> Thioredoxin + ADP (R02017, EC 1.17.4.1). Catalysed by ribonucleoside-diphosphate reductase alpha chain: nrdA (UNDKW_0859), UNDKW_4633; ribonucleoside-diphosphate reductase beta chain: nrdB (UNDKW_0860).
(2) dADP => dATP. ATP + dADP <=> ADP + dATP (R01137, EC 2.7.4.6). Catalysed by nucleoside-diphosphate kinase: ndk.
(3) New starting compound: GDP => dGDP. dGDP + Thioredoxin disulfide + H2O <=> GDP + Thioredoxin (R02019, EC 1.17.4.1). Catalysed by ribonucleoside-diphosphate reductase alpha chain: nrdA, UNDKW_4633; ribonucleoside-diphosphate reductase beta chain: nrdB.
(4) dGDP => dGTP. ATP + dGDP <=> ADP + dGTP (R01857, EC 2.7.4.6). Catalysed by nucleoside-diphosphate kinase: ndk.
(5) New starting compound: CDP => dCDP. dCDP + Thioredoxin disulfide + H2O <=> Thioredoxin + CDP (R02024, EC 1.17.4.1). Catalysed by ribonucleoside-diphosphate reductase alpha chain: nrdA, UNDKW_4633; ribonucleoside-diphosphate reductase beta chain: nrdB.
(6) dCDP <=> dCTP. ATP + dCDP <=> ADP + dCTP (R02326, EC 2.7.4.6). Catalysed by nucleoside-diphosphate kinase: ndk.
(7) New starting compound: UDP => dUDP. dUDP + Thioredoxin disulfide + H2O <=> Thioredoxin + UDP (R02018, EC 1.17.4.1). Catalysed by ribonucleoside-diphosphate reductase alpha chain: nrdA, UNDKW_4633; ribonucleoside-diphosphate reductase beta chain: nrdB.
(8) dUDP <=> dUTP. ATP + dUDP <=> ADP + dUTP (R02331, EC 2.7.4.6). Catalysed by nucleoside-diphosphate kinase: ndk.

[Reaction sequence 4]
(1) L-Glutamine => Carbamoyl phosphate. 2 ATP + L-Glutamine + HCO3- + H2O <=> 2 ADP + Orthophosphate + L-Glutamate + Carbamoyl phosphate (R00575, EC 6.3.5.5). Catalysed by carbamoyl-phosphate synthase large subunit: carB (UNDKW_2888); carbamoyl-phosphate synthase small subunit: carA (UNDKW_2889).
(2) Carbamoyl phosphate => N-Carbamoyl-L-aspartate. Carbamoyl phosphate + L-Aspartate <=> Orthophosphate + N-Carbamoyl-L-aspartate (R01397, EC 2.1.3.2). Catalysed by aspartate carbamoyltransferase catalytic subunit: pyrB (UNDKW_0877).
(3) N-Carbamoyl-L-aspartate <=> (S)-Dihydroorotate. (S)-Dihydroorotate + H2O <=> N-Carbamoyl-L-aspartate (R01993, EC 3.5.2.3). Catalysed by dihydroorotase: pyrC' (UNDKW_0878), pyrC (UNDKW_4807).
(4) (S)-Dihydroorotate <=> Orotate. (S)-Dihydroorotate + Quinone <=> Orotate + Hydroquinone (R01868, EC 1.3.5.2). Catalysed by dihydroorotate dehydrogenase: pyrD (UNDKW_2938).
(5) Orotate + 5-Phospho-alpha-D-ribose 1-diphosphate <=> Orotidine 5'-phosphate. Orotidine 5'-phosphate + Diphosphate <=> Orotate + 5-Phospho-alpha-D-ribose 1-diphosphate (R01870, EC 2.4.2.10). Catalysed by orotate phosphoribosyltransferase: pyrE (UNDKW_5289).
(6) Orotidine 5'-phosphate => UMP. Orotidine 5'-phosphate <=> UMP + CO2 (R00965, EC 4.1.1.23). Catalysed by orotidine-5'-phosphate decarboxylase: pyrF (UNDKW_3348).

[Reaction sequence 5 (genes listed for only part of it)]
(1) UDP => dUDP. Reaction R02018 (nrdA, UNDKW_4633, nrdB), as in step 7 of reaction sequence 3.
(2) dUDP <=> dUTP. Reaction R02331 (ndk), as in step 8 of reaction sequence 3.
(3) dUTP => dUMP. dUTP + H2O <=> dUMP + Diphosphate (R02100, EC 3.6.1.23). Catalysed by dUTP diphosphatase: dnaS (UNDKW_1796).
(4) dUMP => dTMP. dUMP + 5,10-Methylenetetrahydrofolate <=> Dihydrofolate + dTMP (R02101, EC 2.1.1.45). Catalysed by thymidylate synthase: thyA (UNDKW_2654).
(5) dTMP => dTDP. Reaction R02094.
(6) dTDP <=> dTTP. ATP + dTDP <=> ADP + dTTP (R02093, EC 2.7.4.6). Catalysed by nucleoside-diphosphate kinase: ndk.

[Further reactions]
* 3-Oxopropanoate => 3-Hydroxypropanoate. 3-Hydroxypropanoate + NADP+ <=> 3-Oxopropanoate + NADPH + H+ (R09289, EC 1.1.1.-). Catalysed by 3-hydroxy acid dehydrogenase / malonic semialdehyde reductase: UNDKW_1393.
* Uracil => UMP. UMP + Diphosphate <=> Uracil + 5-Phospho-alpha-D-ribose 1-diphosphate (R00966, EC 2.4.2.9). Catalysed by uracil phosphoribosyltransferase: upp (UNDKW_2711); pyrimidine operon attenuation protein / uracil phosphoribosyltransferase: pyrR (UNDKW_0876).
* UMP => Uridine. UMP + H2O <=> Uridine + Orthophosphate (R00963, EC 3.1.3.5). Catalysed by 5'-nucleotidase: UNDKW_1907, UNDKW_5294; 5'/3'-nucleotidase: surE (UNDKW_2200).
* Uracil <=> Pseudouridine 5'-phosphate. Uracil + D-Ribose 5-phosphate <=> Pseudouridine 5'-phosphate + H2O (R01055, EC 4.2.1.70). Catalysed by pseudouridylate synthase: psuG (UNDKW_0584).
* UMP => Uracil. UMP + H2O <=> Uracil + D-Ribose 5-phosphate (R12955, EC 3.2.2.10). Catalysed by pyrimidine/purine-5'-nucleotide nucleosidase: UNDKW_2064.
* Uridine <=> Uracil. Uridine + Orthophosphate <=> Uracil + alpha-D-Ribose 1-phosphate (R01876, EC 2.4.2.2). Catalysed by purine/pyrimidine-nucleoside phosphorylase: UNDKW_1711.
* dUMP => Deoxyuridine. dUMP + H2O <=> Deoxyuridine + Orthophosphate (R02102, EC 3.1.3.5, 3.1.3.89). Catalysed by 5'-nucleotidase: UNDKW_1907, UNDKW_5294; 5'/3'-nucleotidase: surE; 5'-nucleotidase: UNDKW_4674.
* Deoxyuridine => dUMP. ATP + Deoxyuridine <=> ADP + dUMP (R02099, EC 2.7.1.21). Catalysed by thymidine kinase: tdk (UNDKW_0289).
* Deoxyuridine <=> Uracil. Deoxyuridine + Orthophosphate <=> Uracil + 2-Deoxy-D-ribose 1-phosphate (R02484, EC 2.4.2.4). Catalysed by thymidine phosphorylase: deoA (UNDKW_0096).
* dTMP => Thymidine. dTMP + H2O <=> Thymidine + Orthophosphate (R01569, EC 3.1.3.5, 3.1.3.89). Catalysed by 5'-nucleotidase: UNDKW_1907, UNDKW_5294; 5'/3'-nucleotidase: surE; 5'-nucleotidase: UNDKW_4674.
* Thymidine => dTMP. ATP + Thymidine <=> ADP + dTMP (R01567, EC 2.7.1.21). Catalysed by thymidine kinase: tdk.
* dTMP => Thymine. dTMP + H2O <=> Thymine + 2-Deoxy-D-ribose 1-phosphate (R12956, EC 3.2.2.10). Catalysed by pyrimidine/purine-5'-nucleotide nucleosidase: UNDKW_2064.
* Thymidine <=> Thymine + 2-Deoxy-D-ribose 1-phosphate. Thymidine + Orthophosphate <=> Thymine + 2-Deoxy-D-ribose 1-phosphate (R01570, EC 2.4.2.2, 2.4.2.4). Catalysed by thymidine phosphorylase: deoA; purine/pyrimidine-nucleoside phosphorylase: UNDKW_1711.
* CMP => Cytosine. CMP + H2O <=> Cytosine + D-Ribose 5-phosphate (R00510, EC 3.2.2.10). Catalysed by pyrimidine/purine-5'-nucleotide nucleosidase: UNDKW_2064.
* Cytosine => Uracil. Cytosine + H2O <=> Uracil + Ammonia (R00974, EC 3.5.4.1). Catalysed by cytosine/creatinine deaminase: UNDKW_0864.
* Cytosine <=> Cytidine. Cytidine + Orthophosphate <=> Cytosine + alpha-D-Ribose 1-phosphate (R02296, EC 2.4.2.2). Catalysed by purine/pyrimidine-nucleoside phosphorylase: UNDKW_1711.
* CMP => Cytidine. CMP + H2O <=> Cytidine + Orthophosphate (R00511, EC 3.1.3.5). Catalysed by 5'-nucleotidase: UNDKW_1907, UNDKW_5294; 5'/3'-nucleotidase: surE.
* CMP <=> CDP. ATP + CMP <=> ADP + CDP (R00512, EC 2.7.4.25). Catalysed by CMP/dCMP kinase: cmk (UNDKW_3499).
* dCTP => dCMP. dCTP + H2O <=> dCMP + Diphosphate (R01668, EC 3.6.1.12). Catalysed by dCTP diphosphatase: UNDKW_3306.
* dCMP => Deoxycytidine. dCMP + H2O <=> Deoxycytidine + Orthophosphate (R01664, EC 3.1.3.5, 3.1.3.89). Catalysed by 5'-nucleotidase: UNDKW_1907, UNDKW_5294; 5'/3'-nucleotidase: surE; 5'-nucleotidase: UNDKW_4674.
* dCMP <=> dCDP. ATP + dCMP <=> ADP + dCDP (R01665, EC 2.7.4.25). Catalysed by CMP/dCMP kinase: cmk.
* 2'-Deoxy-5-hydroxymethylcytidine-5'-diphosphate => 2'-Deoxy-5-hydroxymethylcytidine-5'-triphosphate. 2'-Deoxy-5-hydroxymethylcytidine-5'-diphosphate + ATP <=> 2'-Deoxy-5-hydroxymethylcytidine-5'-triphosphate + ADP (R00139, EC 2.7.4.6). Catalysed by nucleoside-diphosphate kinase: ndk.
* Deoxycytidine => Deoxyuridine. Deoxycytidine + H2O <=> Deoxyuridine + Ammonia (R02485, EC 3.5.4.5). Catalysed by cytidine deaminase: cdd (UNDKW_0567).
* dCTP => dUTP. dCTP + H2O <=> dUTP + Ammonia (R02325, EC 3.5.4.13). Catalysed by dCTP deaminase: dcd (UNDKW_2663).
* Cytidine => Uridine. Cytidine + H2O <=> Uridine + Ammonia (R01878, EC 3.5.4.5). Catalysed by cytidine deaminase: cdd.
* 5-Methylcytosine => Thymine. 5-Methylcytosine + H2O <=> Thymine + Ammonia (R01411, EC 3.5.4.1). Catalysed by cytosine/creatinine deaminase: UNDKW_0864.
* 2',3'-Cyclic UMP => 3'-UMP. 2',3'-Cyclic UMP + H2O <=> 3'-UMP (R03538, EC 3.1.4.16). Catalysed by 2',3'-cyclic-nucleotide 2'-phosphodiesterase / 3'-nucleotidase: cpdB (UNDKW_2893).
* 3'-UMP => Uridine. 3'-UMP + H2O <=> Uridine + Orthophosphate (R01877, EC 3.1.3.6). Catalysed by 2',3'-cyclic-nucleotide 2'-phosphodiesterase / 3'-nucleotidase: cpdB; 5'/3'-nucleotidase: surE.
* 2',3'-Cyclic CMP => 3'-CMP. 2',3'-Cyclic CMP + H2O <=> 3'-CMP (R03929, EC 3.1.4.16). Catalysed by 2',3'-cyclic-nucleotide 2'-phosphodiesterase / 3'-nucleotidase: cpdB.
* 3'-CMP => Cytidine. 3'-CMP + H2O <=> Cytidine + Orthophosphate (R02370, EC 3.1.3.6). Catalysed by 2',3'-cyclic-nucleotide 2'-phosphodiesterase / 3'-nucleotidase: cpdB; 5'/3'-nucleotidase: surE.

The pathway described above: Pyrimidine metabolism - Undibacterium sp. KW1
KEGG pathway und00240
Class: Metabolism > Nucleotide metabolism

[Modules complete in this genome]
* Pyrimidine degradation, uracil => beta-alanine, thymine => 3-aminoisobutanoate (M00046)
* Pyrimidine ribonucleotide biosynthesis, UMP => UDP/UTP,CDP/CTP (M00052)
* Deoxyribonucleotide biosynthesis, ADP/GDP/CDP/UDP => dATP/dGTP/dCTP/dUTP (M00053)
